# Styrene degradation - Vibrio mediterranei
KEGG pathway vsh00643
Organism: Vibrio mediterranei (Prokaryotes > Bacteria > other Gammaproteobacteria > Vibrio)
Projected from a reference pathway through KEGG orthologs, so not all of it need apply to this organism.
Class: Metabolism > Xenobiotics biodegradation and metabolism

Reactions:
  Homogentisate => 4-Maleylacetoacetate. Homogentisate + Oxygen <=> 4-Maleylacetoacetate (R02519, EC 1.13.11.5). Catalysed by homogentisate 1,2-dioxygenase: BSZ05_17185.
  4-Maleylacetoacetate <=> 4-Fumarylacetoacetate (R03181, EC 5.2.1.2). Catalysed by maleylacetoacetate isomerase: BSZ05_17195.
  4-Fumarylacetoacetate => Fumarate + Acetoacetate. Acetoacetate + Fumarate <=> 4-Fumarylacetoacetate + H2O (R01364, EC 3.7.1.2). Catalysed by fumarylacetoacetate (FAA) hydrolase: BSZ05_17190.
